phosphatidylcholine biosynthesis IV

Organism: Citrus sinensis
Source: SweetorangeCyc enzyme list, placed on PMN pathways by enzyme name (computationally predicted pathway/genome database)

Identifier: PWY4FS-4
Pathway class: Phosphatidylcholine Biosynthesis
Evidence in the reference record: experimental
References: PMID 7998981, 16666464, 16666397

Summary (from the reference record of this pathway):
Phosphatidylcholine is one of the major constituents of membrane phospholipids (see superpathway of phospholipid biosynthesis II (plants)). The phosphatidylcholine biosynthetic pathways vary among different organisms. There are at least four alternative routes have been reported in plants. Two additional routes were reported in animals[PMID 438165] and bacteria[PMID 10858449]. 1) The Kennedy pathway (phosphatidylcholine biosynthesis I) depends on choline kinase and on the availability of choline. 2) The second pathway (phosphatidylcholine biosynthesis II) depends on three consecutive N-methylation steps that are carried out on phospho-bases, phosphoethanolamine, phospho-N-methylethanolamine, and phospho-N-dimethylethanolamine. 3) The third pathway (phosphatidylcholine biosynthesis IV) depends on an initial N-methylation with phospho-base phosphoethanolamine, and followed by two downstream N-methylations on phosphatidyl-bases, phosphatidyl-N-methylethanolamine and phosphatidyl-N-dimethylethanolamine. In plants, phosphatidyl-N-methylethanolamine is believed to be derived from CDP-methylethanolamine, whereas in animals, it is a direct methylation product from phosphatidylethanolamine[PMID 438165]. 4) The forth pathway (depicted here) depends on two N-methylations with phospho-base phosphoethanolamine and phospho-N-methylethanolamine, followed by a downstream N-methylation on phosphatidyl-base phosphatidyl-N-dimethylethanolamine. Radio tracer experiments with crude cell extracts suggested such a pathway in carrot[PMID 16666464] and in olive[PMID 7998981].

Steps:
1. S-adenosyl-L-methionine + O-phosphoethanolamine => H+ + S-adenosyl-L-homocysteine + N-methylethanolamine phosphate (EC 2.1.1.103; 2.1.1.103-RXN)
   enzyme: phosphoethanolamine N-methyltransferase, encoded by ORANGE1.1G043471M.G, ORANGE1.1G007165M.G, ORANGE1.1G007128M.G
2. S-adenosyl-L-methionine + N-methylethanolamine phosphate => H+ + N-dimethylethanolamine phosphate + S-adenosyl-L-homocysteine (EC 2.1.1.103; RXN-5642)
   no enzyme is linked to this step in the database
3. H+ + N-dimethylethanolamine phosphate + CTP => CDP-N-dimethylethanolamine + diphosphate (EC 2.7.7; RXN4FS-3)
   no enzyme is linked to this step in the database
4. CDP-N-dimethylethanolamine + a 1,2-diacyl-sn-glycerol => a phosphatidyl-N-dimethylethanolamine + CMP + H+ (EC 2.7.8; RXN4FS-4)
   no enzyme is linked to this step in the database
5. S-adenosyl-L-methionine + a phosphatidyl-N-dimethylethanolamine => a phosphatidylcholine + S-adenosyl-L-homocysteine + H+ (EC 2.1.1.71; RXN4FS-2)
   no enzyme is linked to this step in the database

Genes (3): ORANGE1.1G043471M.G, ORANGE1.1G007165M.G, ORANGE1.1G007128M.G
